superpathway of L-phenylalanine and L-tyrosine biosynthesis

Organism: Panicum virgatum
Source: SwitchgrassCyc enzyme list, placed on PMN pathways by enzyme name (computationally predicted pathway/genome database)

Identifier: PWY-3481
Pathway class: Amino Acid Biosynthesis
Sub-pathways: L-phenylalanine biosynthesis II; L-tyrosine biosynthesis II
Evidence in the reference record: computational

Summary (from the reference record of this pathway):
The three aromatic amino acids tryptophan, tyrosine, and phenylalanine are all derived from a common precursor chorismate. In tyrosine and phenylalanine biosynthesis, chorismate is first converted to an intermediate prephenate. There are two possible routes to synthesize phenylalanine or tyrosine from the intermediate prephenate: 1) via arogenate by the activity of prephenate aminotransferase, illustrated here, or 2) via phenylpyruvate by the activity of prephenate dehydratase for phenylalanine synthesis, or via hydroxyphenylpyruvate by the activity of prephenate dehydrogenase for tyrosine synthesis. The latter route has been confirmed in many microorganisms including E.coli and yeast. In fact, the two alternative routes have been reported co-exist in microorganisms. However, compiling evidence suggests that many plants may only employ the arogenate route for phenylalanine and tyrosine synthesis. There is so far no sound evidence support the other route in plants.

Steps:
[L-phenylalanine biosynthesis II]
1. chorismate => prephenate (EC 5.4.99.5; CHORISMATEMUT-RXN)
   enzyme: chorismate mutase, encoded by Pavir.6NG147800, Pavir.1NG077800, Pavir.5NG511100, Pavir.6KG280700, Pavir.3KG503501, Pavir.3KG503500, Pavir.1KG086400, Pavir.5KG557800
2. prephenate + L-glutamate <=> L-arogenate + 2-oxoglutarate (EC 2.6.1.79; PREPHENATE-TRANSAMINE-RXN)
   no enzyme is linked to this step in the database
3. H+ + L-arogenate => CO2 + H2O + L-phenylalanine (EC 4.2.1.91; CARBOXYCYCLOHEXADIENYL-DEHYDRATASE-RXN)
   enzyme: arogenate dehydratase, encoded by Pavir.2NG509500, Pavir.7KG121966, Pavir.2KG218558, Pavir.2KG291000, Pavir.2KG439700, Pavir.3NG017580, Pavir.9KG348100, Pavir.7NG214800, Pavir.9NG498600, Pavir.2NG262900
[L-tyrosine biosynthesis II]
4. L-arogenate + NADP+ => L-tyrosine + CO2 + NADPH (EC 1.3.1.78; RXN-5682)
   enzyme: arogenate dehydrogenase, encoded by Pavir.4KG247400, Pavir.4KG381002, Pavir.4KG381202, Pavir.4NG164400, Pavir.4NG319900, Pavir.4NG320100
   follows step 2

Genes (24): Pavir.6NG147800, Pavir.1NG077800, Pavir.5NG511100, Pavir.6KG280700, Pavir.3KG503501, Pavir.3KG503500, Pavir.1KG086400, Pavir.5KG557800, Pavir.2NG509500, Pavir.7KG121966, Pavir.2KG218558, Pavir.2KG291000, Pavir.2KG439700, Pavir.3NG017580, Pavir.9KG348100, Pavir.7NG214800, Pavir.9NG498600, Pavir.2NG262900, Pavir.4KG247400, Pavir.4KG381002, Pavir.4KG381202, Pavir.4NG164400, Pavir.4NG319900, Pavir.4NG320100
